# Flagellar assembly - Parabacteroides sp. CT06
KEGG pathway parc02040
Organism: Parabacteroides sp. CT06 (Prokaryotes > Bacteria > Bacteroidota > Parabacteroides)
The steps and any description are KEGG's general ones. This genome's genes are matched to them by orthology.
Class: Cellular Processes > Cell motility

## Genes
  CI960_11820: glucosaminidase [K02395]
  CI960_03645: flagellar motor protein MotB [K02557]
  CI960_05305: RNA polymerase subunit sigma [K03086]
  rpoN (CI960_22105): RNA polymerase sigma-54 factor [K03092]
